Organism: Arabidopsis thaliana

Ligands in cell-cell communication lists:
- BG3 (Probable glucan endo-1,3-beta-glucosidase BG3): listed by PlantPhoneDB; from STRING

Receptor: PCR1
Protein name: Protein PLANT CADMIUM RESISTANCE 1